Ubiquinone biosynthesis in Dongia mobilis

Class: Cofactor biosynthesis. Proteins placed by automatic annotation (unreviewed entries).

Member: 4-hydroxybenzoate polyprenyltransferase (EC 2.5.1.39). Genes: ubiA (A8950_0732, A0A4R6WVX3)
  all-trans-octaprenyl diphosphate + 4-hydroxybenzoate = 4-hydroxy-3-(all-trans-octaprenyl)benzoate + diphosphate [RHEA:27782]
Member: 2-methoxy-6-polyprenyl-1,4-benzoquinol methylase (EC 2.1.1.201); demethylmenaquinone methyltransferase (EC 2.1.1.163). Genes: ubiE (A8950_0065, A0A4R6WX46)
  a 2-methoxy-6-(all-trans-polyprenyl)benzene-1,4-diol + S-adenosyl-L-methionine = a 5-methoxy-2-methyl-3-(all-trans-polyprenyl)benzene-1,4-diol + S-adenosyl-L-homocysteine + H(+) [RHEA:28286]
  a 2-demethylmenaquinol + S-adenosyl-L-methionine = a menaquinol + S-adenosyl-L-homocysteine + H(+) [RHEA:42640]
Member: 3-demethylubiquinol 3-O-methyltransferase (EC 2.1.1.64); 2-polyprenyl-6-hydroxyphenol methylase (EC 2.1.1.222). Genes: ubiG (A8950_3230, A0A4R6WFJ9)
  a 3-demethylubiquinol + S-adenosyl-L-methionine = a ubiquinol + S-adenosyl-L-homocysteine + H(+) [RHEA:44380]
  a 3-(all-trans-polyprenyl)benzene-1,2-diol + S-adenosyl-L-methionine = a 2-methoxy-6-(all-trans-polyprenyl)phenol + S-adenosyl-L-homocysteine + H(+) [RHEA:31411]
Member: 3-demethoxyubiquinol 3-hydroxylase (EC 1.14.99.60). Genes: coq7 (A8950_2040, A0A4V6PXI6)
  a 5-methoxy-2-methyl-3-(all-trans-polyprenyl)benzene-1,4-diol + AH2 + O2 = a 3-demethylubiquinol + A + H2O [RHEA:50908]
Other members. Genes: A8950_1367 (A0A4R6WPG7), A8950_0064 (A0A4R6WWB5)
